Organism: Rattus norvegicus (translated from human by orthology)

Regulation collected from pathway and interaction resources:
1. Arl2 inhibits [this gene product] [BioGRID, HINT, HPRD, IntAct, SPIKE, Wang; PMID 12912990, 10831612, 18588884, 33961781, 35271311]
2. A0A0G2JSI8 regulates transcription of [this gene product] [HTRIdb; PMID 20610535]
3. Binding partners, no direction known: Smad9 [HPRD, SPIKE; PMID 15231748, 16189514]; Xrcc6 [HPRD, SPIKE; PMID 16169070]

Target: Tbcd
Identifier: A0A8I5ZJB6